Apoptosis - multiple species - Eupeodes corollae
KEGG pathway ecoe04215
Organism: Eupeodes corollae (Eukaryotes > Animals > Insects > Diptera)
The steps and any description are KEGG's general ones. This genome's genes are matched to them by orthology.
Class: Cellular Processes > Cell growth and death

Apoptosis is an evolutionarily conserved process used by multicellular organisms to developmentally regulate cell number or to eliminate cells that are potentially detrimental to the organism. The major players are caspases, caspase inhibitors, members of the Bcl-2 family of pro- and anti-apoptotic proteins and adaptors of the Ced-4/APAF-1 type. Mammals, by comparison with Caenorhabditis and Drosophila, exhibit highly complex extrinsic and intrinsic pathways for apoptosis induction. However, recent analyses of whole genome sequences from cnidarians (e.g. Hydra) suggest that the caspase and Bcl-2 families were already highly complex in cnidarians and that Caenorhabditis and Drosophila lost many of the genes involved in apoptosis.

Interactions and regulation (reference wiring, genes placed by orthology):
- Fadd activates 129947114 [CASP8].
- 129947114 [CASP8] activates Decay/129953401 [CASP7].
- HtrA2 inhibits Diap2/Det.
- Diap2/Det inhibits Decay/129953401 [CASP7] and 129940714 [CASP3].
- Septin4 inhibits Diap2/Det.
- 129948906 [CYC]/129951452 [CYC] activates Dark.
- wgn indirectly activates bsk.
- bsk indirectly activates Dark.
- Dark activates Dronc.
- Dronc activates Decay/129953401 [CASP7].
- Buffy indirectly inhibits Dark.
- 129941623 [GRIM] inhibits Diap1.
- Diap1 inhibits Decay/129953401 [CASP7].
- Diap1 inhibits Dronc by ubiquitination.
- hid inhibits Diap1.

Genes:
- Fadd (129945891): fas-associated death domain protein [K02373]
- 129947114: caspase-8 [K04398; EC 3.4.22.61]
- Decay (129940316): caspase-6 [K04397; EC 3.4.22.60]
- 129953401: caspase-like [K04397; EC 3.4.22.60]
- 129940714: uncharacterized protein LOC129940714 isoform X1 [K02187; EC 3.4.22.56]
- 129948906: cytochrome c-like [K08738]
- 129951452: cytochrome c [K08738]
- Dark (129938776): uncharacterized protein LOC129938776 isoform X1 [K02084]
- HtrA2 (129951948): serine protease HTRA2, mitochondrial [K08669; EC 3.4.21.108]
- Septin4 (129946209): septin-2 isoform X1 [K16943]
- Diap2 (129940413): death-associated inhibitor of apoptosis 2 [K16060]
- Det (129941800): baculoviral IAP repeat-containing protein 5 [K08731]
- wgn (129946554): tumor necrosis factor receptor superfamily member wengen [K16679]
- bsk (129951673): stress-activated protein kinase JNK [K04440; EC 2.7.11.24]
- Dronc (129942281): caspase Dronc [K20009; EC 3.4.22.-]
- Buffy (129950975): bcl-2-related ovarian killer protein homolog B isoform X1 [K20017]
- 129941623: uncharacterized protein LOC129941623 [K20018]
- hid (129954170): cell death protein hid [K20016]
- Diap1 (129944012): death-associated inhibitor of apoptosis 1 [K16061]
- Atg6 (129941128): beclin-1-like protein [K08334]
- Bruce (129942191): baculoviral IAP repeat-containing protein 6 isoform X1 [K10586; EC 2.3.2.23]
